Organism: Oxyruncus cristatus. Proteins placed by automatic annotation (unreviewed entries).

Sub-pathway: phosphatidylcholine from phosphocholine
Step 1 of 2: choline-phosphate cytidylyltransferase (EC 2.7.7.15). Genes: Pcyt1a (OXYCRI_R08307, A0A7L0ZJ12), Pcyt1b (OXYCRI_R04121, A0A7L0ZX26)
  phosphocholine + CTP + H(+) = CDP-choline + diphosphate [RHEA:18997]

Not placed at a step:
Member. Genes: Pemt (OXYCRI_R03701, A0A7L0ZD84)
  1,2-di-(9Z-octadecenoyl)-sn-glycero-3-phospho-N,N-dimethylethanolamine + S-adenosyl-L-methionine = 1,2-di-(9Z-octadecenoyl)-sn-glycero-3-phosphocholine + S-adenosyl-L-homocysteine + H(+) [RHEA:70623]
  1-hexadecanoyl-2-(4Z,7Z,10Z,13Z,16Z,19Z-docosahexaenoyl)-sn-glycero-3-phospho-N,N-dimethylethanolamine + S-adenosyl-L-methionine = 1-hexadecanoyl-2-(4Z,7Z,10Z,13Z,16Z,19Z-docosahexaenoyl)-sn-glycero-3-phosphocholine + S-adenosyl-L-homocysteine + H(+) [RHEA:70771]
  1,2-di-(9Z,12Z,15Z-octadecatrienoyl)-sn-glycero-3-phosphoethanolamine + S-adenosyl-L-methionine = 1,2-di-(9Z,12Z,15Z-octadecatrienoyl)-sn-glycero-3-phospho-N-methylethanolamine + S-adenosyl-L-homocysteine + H(+) [RHEA:70751]
  1-hexadecanoyl-2-(4Z,7Z,10Z,13Z,16Z,19Z-docosahexaenoyl)-sn-glycero-3-phospho-N-methylethanolamine + S-adenosyl-L-methionine = 1-hexadecanoyl-2-(4Z,7Z,10Z,13Z,16Z,19Z-docosahexaenoyl)-sn-glycero-3-phospho-N,N-dimethylethanolamine + S-adenosyl-L-homocysteine + H(+) [RHEA:70767]
  1,2-di-(9Z,12Z,15Z-octadecatrienoyl)-sn-glycero-3-phospho-N-methylethanolamine + S-adenosyl-L-methionine = 1,2-di-(9Z,12Z,15Z-octadecatrienoyl)-sn-glycero-3-phospho-N,N-dimethylethanolamine + S-adenosyl-L-homocysteine + H(+) [RHEA:70755]
  1,2-di-(9Z,12Z-octadecadienoyl)-sn-glycero-3-phosphoethanolamine + S-adenosyl-L-methionine = 1,2-di-(9Z,12Z-octadecadienoyl)-sn-glycero-3-phospho-N-methylethanolamine + S-adenosyl-L-homocysteine + H(+) [RHEA:70739]
  1,2-di-(9Z,12Z,15Z-octadecatrienoyl)-sn-glycero-3-phospho-N,N-dimethylethanolamine + S-adenosyl-L-methionine = 1,2-di-(9Z,12Z,15Z-octadecatrienoyl)-sn-glycero-3-phosphocholine + S-adenosyl-L-homocysteine + H(+) [RHEA:70759]
  1,2-di-(9Z-octadecenoyl)-sn-glycero-3-phospho-N-methylethanolamine + S-adenosyl-L-methionine = 1,2-di-(9Z-octadecenoyl)-sn-glycero-3-phospho-N,N-dimethylethanolamine + S-adenosyl-L-homocysteine + H(+) [RHEA:46112]
  1,2-di-(9Z,12Z-octadecadienoyl)-sn-glycero-3-phospho-N-methylethanolamine + S-adenosyl-L-methionine = 1,2-di-(9Z,12Z-octadecadienoyl)-sn-glycero-3-phospho-N,N-dimethylethanolamine + S-adenosyl-L-homocysteine + H(+) [RHEA:70743]
  1,2-di-(9Z,12Z-octadecadienoyl)-sn-glycero-3-phospho-N,N-dimethylethanolamine + S-adenosyl-L-methionine = 1,2-di-(9Z,12Z-octadecadienoyl)-sn-glycero-3-phosphocholine + S-adenosyl-L-homocysteine + H(+) [RHEA:70747]
  1-hexadecanoyl-2-(4Z,7Z,10Z,13Z,16Z,19Z-docosahexaenoyl)-sn-glycero-3-phosphoethanolamine + S-adenosyl-L-methionine = 1-hexadecanoyl-2-(4Z,7Z,10Z,13Z,16Z,19Z-docosahexaenoyl)-sn-glycero-3-phospho-N-methylethanolamine + S-adenosyl-L-homocysteine + H(+) [RHEA:70763]
  1,2-di-(9Z-octadecenoyl)-sn-glycero-3-phosphoethanolamine + S-adenosyl-L-methionine = 1,2-di-(9Z-octadecenoyl)-sn-glycero-3-phospho-N-methylethanolamine + S-adenosyl-L-homocysteine + H(+) [RHEA:70619]

Pathway: phosphatidylcholine biosynthesis (phospholipid metabolism) in Oxyruncus cristatus.
